Organism: Homo sapiens

Components:
1. ANKDD1A (Ankyrin repeat and death domain-containing protein 1A, UniProt Q495B1)
2. ZNF597 (Zinc finger protein 597, UniProt Q96LX8)

hu.MAP: huMAP3_00224.1
Evidence: machine learning method evidence used in automatic assertion (ECO:0008004)

Complex: Predicted complex ANKDD1A-ZNF597
Complex Portal accession: CPX-18002